One subsystem of Gut microbiome atlas model msp_0569, a genome-scale metabolic model of Anaerotruncus sp. CAG:528 (metagenomic species pangenome msp_0569): 3 reactions.
The model file names no subsystems; reactions are grouped by the subsystem or pathway that their identifiers have in BiGG, VMH, KEGG or MetaCyc, so a group may be only a fragment of its pathway.

- L-Lysine + H+ → CO2 + Cadaverine in the cytosol. L-Lysine carboxy-lyase (EC 4.1.1.18), no gene assigned.
- Glycine + 4-Trimethylammoniobutanal ⇌ 3-Hydroxy-N6,N6,N6-trimethyl-L-lysine in the cytosol. 5,10-Methylenetetrahydrofolate:glycine hydroxymethyltransferase (EC 2.1.2.1, 4.1.2.-), no gene assigned.
- D-Lysine + 2-Oxo acid ⇌ H+ + 2-Oxo-6-aminocaproate + D-Amino acid in the cytosol. D-Lysine:2-oxocarboxylate aminotransferase (EC 2.6.1.21), no gene assigned.

Subsystem: Lysine degradation